A KEGG organism pathway
Organism: Tenacibaculum todarodis (Prokaryotes > Bacteria > Bacteroidota > Tenacibaculum)
Genes are placed on KEGG's reference pathway by orthology. The organism may not use every step.
Only part of this genome's gene assignments is listed here.

## Genes
LPB136_01500: DNA ligase (NAD(+)) LigA [K01972; EC 6.5.1.2]
LPB136_08065: DNA polymerase III subunit alpha [K02337; EC 2.7.7.7]
LPB136_05680: DNA polymerase III subunit beta [K02338; EC 2.7.7.7]
LPB136_02510: DNA polymerase III subunit delta [K02340; EC 2.7.7.7]
LPB136_11995: DNA polymerase III subunit delta' [K02341; EC 2.7.7.7]
LPB136_00900: DNA polymerase III subunit epsilon [K02342; EC 2.7.7.7]
LPB136_03750: DNA polymerase III subunit epsilon [K02342; EC 2.7.7.7]
LPB136_04225: DNA polymerase III, subunit gamma and tau [K02343; EC 2.7.7.7]
LPB136_03175: ATP-dependent DNA helicase [K03657; EC 5.6.2.4]
LPB136_05005: DNA mismatch repair protein MutS [K07456]

This pathway is Mismatch repair - Tenacibaculum todarodis.
KEGG pathway ten03430
Class: Genetic Information Processing > Replication and repair

DNA mismatch repair (MMR) is a highly conserved biological pathway that plays a key role in maintaining genomic stability. MMR corrects DNA mismatches generated during DNA replication, thereby preventing mutations from becoming permanent in dividing cells. MMR also suppresses homologous recombination and was recently shown to play a role in DNA damage signaling. Defects in MMR are associated with genome-wide instability, predisposition to certain types of cancer including HNPCC, resistance to certain chemotherapeutic agents, and abnormalities in meiosis and sterility in mammalian systems. The Escherichia coli MMR pathway has been extensively studied and is well characterized. In E. coli, the mismatch-activated MutS-MutL-ATP complex licenses MutH to incise the nearest unmethylated GATC sequence. UvrD and an exonuclease generate a gap. This gap is filled by pol III and DNA ligase. The GATC sites are then methylated by Dam. Several human MMR proteins have been identified based on their homology to E. coli MMR proteins. These include human homologs of MutS and MutL. Although E. coli MutS and MutL proteins are homodimers, human MutS and MutL homologs are heterodimers. The role of hemimethylated dGATC sites as a signal for strand discrimination is not conserved from E. coli to human. Human MMR is presumed to be nick-directed in vivo, and is thought to discriminate daughter and template strands using a strand-specific nick.
